S-methyl-5'-thioadenosine degradation II

Organism: Quercus suber
Source: CorkoakCyc enzyme list, placed on PMN pathways by enzyme name (computationally predicted pathway/genome database)

Identifier: PWY-6756
Synonyms: methylthioadenosine degradation II
Pathway class: S-methyl-5'-thioadenosine Degradation
Evidence in the reference record: computational

Reaction steps:
1. S-methyl-5'-thioadenosine + phosphate => adenine + S-methyl-5-thio-α-D-ribose 1-phosphate (EC 2.4.2.28; 5-METHYLTHIOADENOSINE-PHOSPHORYLASE-RXN)
   enzyme: S-methyl-5'-thioadenosine phosphorylase, encoded by LOC112028891, LOC112013426

Genes (2): LOC112028891, LOC112013426
